Glutathione biosynthesis in Streptococcus uberis 0140J

Class: Sulfur metabolism. Proteins placed by automatic annotation (unreviewed entries).

Sub-pathway: glutathione from L-cysteine and L-glutamate
Step 1 of 2: glutamate--cysteine ligase (EC 6.3.2.2); glutathione synthase (EC 6.3.2.3). Genes: gshA (SUB0146, B9DT26)
  L-cysteine + L-glutamate + ATP = gamma-L-glutamyl-L-cysteine + ADP + phosphate + H(+) [RHEA:13285]
  gamma-L-glutamyl-L-cysteine + glycine + ATP = glutathione + ADP + phosphate + H(+) [RHEA:13557]
